Urea degradation in Saccharopolyspora flava

Class: Nitrogen metabolism. Proteins placed by automatic annotation (unreviewed entries).

Sub-pathway: CO(2) and NH(3) from urea (urease route)
Step 1 of 1: urease (EC 3.5.1.5). Genes: ureC (SAMN05660874_00048, A0A1I6NS42), SAMN05660874_00049 (A0A1I6NS50), ureA (SAMN05660874_01904, A0A1I6QUQ7), ureC (SAMN05660874_01902, A0A1I6QUS6), ureB (SAMN05660874_01903, A0A1I6QUV3)
  urea + 2 H2O + H(+) = hydrogencarbonate + 2 NH4(+) [RHEA:20557]
